Dimethylallyl diphosphate biosynthesis in Profundibacter amoris

Class: Isoprenoid biosynthesis. Proteins placed by automatic annotation (unreviewed entries).

Sub-pathway: dimethylallyl diphosphate from (2E)-4-hydroxy-3-methylbutenyl diphosphate
Step 1 of 1: 4-hydroxy-3-methylbut-2-enyl diphosphate reductase (EC 1.17.7.4). Genes: ispH (BAR1_16330, A0A347UKI4)
  isopentenyl diphosphate + 2 oxidized [2Fe-2S]-[ferredoxin] + H2O = (2E)-4-hydroxy-3-methylbut-2-enyl diphosphate + 2 reduced [2Fe-2S]-[ferredoxin] + 2 H(+) [RHEA:24488]
  dimethylallyl diphosphate + 2 oxidized [2Fe-2S]-[ferredoxin] + H2O = (2E)-4-hydroxy-3-methylbut-2-enyl diphosphate + 2 reduced [2Fe-2S]-[ferredoxin] + 2 H(+) [RHEA:24825]
